B Cell Activation

Organism: Bos taurus
Source: Reactome R-BTA-983705

Inferred computationally, by protein orthology, from the curated human pathway; names of forms and residue numbers follow that pathway's proteins.

Part of: Adaptive Immune System
Contains the pathways:
- CD22 mediated BCR regulation
- Antigen activates B Cell Receptor (BCR) leading to generation of second messengers
- Downstream signaling events of B Cell Receptor (BCR)

Evidence (PubMed): 4589993, 20192804, 6335036, 8163536, 11901194, 10648173, 15509800, 18187424, 18818202, 7538118, 803528, 7688784, 7927516, 20206686, 1376928, 17052215, 1375264, 7524079, 2011584, 19065780, 1081164, 8580068, 8306975, 16849466, 19909372, 7592958, 19249086, 1702903, 15489917, 18596693

Genes (sub-pathways included) (87): A0A3Q1LKV0, A0A3Q1MR28, A0A3S5ZPB2, ADRM1, BCL10, BLNK, BTK, CD19, CD22, CD79A, CD79B, CHUK, DAPP1, FKBP1A, G3MXH2, G5E513, GRB2, IKBKB, IKBKG, ITPR1, ITPR2, ITPR3, KRAS, LYN, MALT1, NCK1, NFATC1, NFATC2, NFATC3, NFKB1, NFKBIA, NFKBIB, NFKBIE, NRAS, PIK3AP1, PIK3CD, PIK3R1, PLCG2, PPP3CA, PPP3CB, PPP3R1, PRKCB, PSMA1, PSMA2, PSMA3, PSMA4, PSMA5, PSMA6, PSMA7, PSMB1, PSMB2, PSMB3, PSMB4, PSMB5, PSMB6, PSMB7, PSMC1, PSMC2, PSMC3, PSMC4, PSMC5, PSMC6, PSMD1, PSMD11, PSMD12, PSMD13, PSMD14, PSMD2, PSMD3, PSMD6, PSMD7, PSMD8, PTPN6, RASGRP1, RASGRP3, REL, RELA, RPS27A, SH3KBP1, SOS1, STIM1, SYK, TRPC1, UBA52, UBB, UBC, VAV1